AMP biosynthesis via de novo pathway in Solidesulfovibrio fructosivorans JJ]

Class: Purine metabolism. Proteins placed by automatic annotation (unreviewed entries).

Sub-pathway: AMP from IMP
Step 1 of 2: adenylosuccinate synthase (EC 6.3.4.4). Genes: purA (DesfrDRAFT_2896, E1JZ47)
  IMP + L-aspartate + GTP = N(6)-(1,2-dicarboxyethyl)-AMP + GDP + phosphate + 2 H(+) [RHEA:15753]
Step 2 of 2: adenylosuccinate lyase (EC 4.3.2.2). Genes: DesfrDRAFT_1556 (E1JVA7)
  (2S)-2-[5-amino-1-(5-phospho-beta-D-ribosyl)imidazole-4-carboxamido]succinate = 5-amino-1-(5-phospho-beta-D-ribosyl)imidazole-4-carboxamide + fumarate [RHEA:23920]
  N(6)-(1,2-dicarboxyethyl)-AMP = fumarate + AMP [RHEA:16853]
